RNA processing > RNA chaperone activities > RNA chaperone (RZ1)
Daucus carota, MapMan bin assignment (PLAZA 5.0)

Identifier: 16.7.2
Parent bin: RNA processing > RNA chaperone activities

Genes assigned to this bin (1):
- DCAR_006405
